Phosphatidylethanolamine biosynthesis in Phalacrocorax carbo

Class: Phospholipid metabolism. Proteins placed by automatic annotation (unreviewed entries).

Other members. Genes: N336_09177 (A0A093PI50), N336_06945 (A0A093QTL0)
